A KEGG organism pathway
Organism: Desulfitobacterium dichloroeliminans (Prokaryotes > Bacteria > Clostridia > Desulfitobacterium)
Derived from the reference map by orthology, which does not show that the pathway is active here.

[Reactions]
  UDP-N-acetyl-alpha-D-glucosamine => UDP-N-acetyl-3-(1-carboxyvinyl)-D-glucosamine. Phosphoenolpyruvate + UDP-N-acetyl-alpha-D-glucosamine <=> UDP-N-acetyl-3-(1-carboxyvinyl)-D-glucosamine + Orthophosphate (R00660, EC 2.5.1.7). Catalysed by UDP-N-acetylglucosamine 1-carboxyvinyltransferase: Desdi_2803, Desdi_3435.
  UDP-N-acetyl-3-(1-carboxyvinyl)-D-glucosamine => UDP-N-acetylmuramate. UDP-N-acetylmuramate + NAD+ <=> UDP-N-acetyl-3-(1-carboxyvinyl)-D-glucosamine + NADH + H+ (R03191, EC 1.3.1.98). Catalysed by UDP-N-acetylmuramate dehydrogenase: Desdi_2804.
  UDP-N-acetylmuramate => UDP-N-acetylmuramoyl-L-alanine. ATP + UDP-N-acetylmuramate + L-Alanine <=> ADP + Orthophosphate + UDP-N-acetylmuramoyl-L-alanine (R03193, EC 6.3.2.8). Catalysed by UDP-N-acetylmuramate--alanine ligase: Desdi_0587.
  UDP-N-acetylmuramoyl-L-alanine => UDP-N-acetylmuramoyl-L-alanyl-D-glutamate. ATP + UDP-N-acetylmuramoyl-L-alanine + D-Glutamate <=> ADP + Orthophosphate + UDP-N-acetylmuramoyl-L-alanyl-D-glutamate (R02783, EC 6.3.2.9). Catalysed by UDP-N-acetylmuramoylalanine--D-glutamate ligase: Desdi_2808.
  UDP-N-acetylmuramoyl-L-alanyl-gamma-D-glutamyl-L-lysine + D-Alanyl-D-alanine => UDPMurNAc(oyl-L-Ala-D-gamma-Glu-L-Lys-D-Ala-D-Ala). ATP + UDP-N-acetylmuramoyl-L-alanyl-gamma-D-glutamyl-L-lysine + D-Alanyl-D-alanine <=> ADP + Orthophosphate + UDPMurNAc(oyl-L-Ala-D-gamma-Glu-L-Lys-D-Ala-D-Ala) (R04573, EC 6.3.2.10). Catalysed by UDP-N-acetylmuramoyl-tripeptide--D-alanyl-D-alanine ligase: Desdi_2810.
  UDPMurNAc(oyl-L-Ala-D-gamma-Glu-L-Lys-D-Ala-D-Ala) + di-trans,poly-cis-Undecaprenyl phosphate => MurAc(oyl-L-Ala-D-gamma-Glu-L-Lys-D-Ala-D-Ala)-diphospho-undecaprenol. UDPMurNAc(oyl-L-Ala-D-gamma-Glu-L-Lys-D-Ala-D-Ala) + di-trans,poly-cis-Undecaprenyl phosphate <=> UMP + MurAc(oyl-L-Ala-D-gamma-Glu-L-Lys-D-Ala-D-Ala)-diphospho-undecaprenol (R05629, EC 2.7.8.13). Catalysed by phospho-N-acetylmuramoyl-pentapeptide-transferase: Desdi_2809.
  MurAc(oyl-L-Ala-D-gamma-Glu-L-Lys-D-Ala-D-Ala)-diphospho-undecaprenol => Undecaprenyl-diphospho-N-acetylmuramoyl-(N-acetylglucosamine)-L-alanyl-gamma-D-glutamyl-L-lysyl-D-alanyl-D-alanine. MurAc(oyl-L-Ala-D-gamma-Glu-L-Lys-D-Ala-D-Ala)-diphospho-undecaprenol + UDP-N-acetyl-alpha-D-glucosamine <=> Undecaprenyl-diphospho-N-acetylmuramoyl-(N-acetylglucosamine)-L-alanyl-gamma-D-glutamyl-L-lysyl-D-alanyl-D-alanine + UDP (R05662, EC 2.4.1.227). Catalysed by UDP-N-acetylglucosamine--N-acetylmuramyl-(pentapeptide) pyrophosphoryl-undecaprenol N-acetylglucosamine transferase: Desdi_2806.
  Undecaprenyl-diphospho-N-acetylmuramoyl-(N-acetylglucosamine)-L-alanyl-gamma-D-glutamyl-L-lysyl-D-alanyl-D-alanine => Undecaprenyl-diphospho-N-acetylmuramoyl-(N-acetylglucosamine)-L-alanyl-D-isoglutaminyl-L-lysyl-D-alanyl-D-alanine. ATP + Undecaprenyl-diphospho-N-acetylmuramoyl-(N-acetylglucosamine)-L-alanyl-gamma-D-glutamyl-L-lysyl-D-alanyl-D-alanine + Ammonia <=> ADP + Orthophosphate + Undecaprenyl-diphospho-N-acetylmuramoyl-(N-acetylglucosamine)-L-alanyl-D-isoglutaminyl-L-lysyl-D-alanyl-D-alanine (R05030, EC 6.3.5.13). Catalysed by lipid II isoglutaminyl synthase (glutamine-hydrolysing): Desdi_1066; lipid II isoglutaminyl synthase (glutamine-hydrolysing): Desdi_1065.
  UDP-N-acetylmuramoyl-L-alanyl-D-glutamate => UDP-N-acetylmuramoyl-L-alanyl-gamma-D-glutamyl-meso-2,6-diaminopimelate. ATP + UDP-N-acetylmuramoyl-L-alanyl-D-glutamate + meso-2,6-Diaminoheptanedioate <=> ADP + Orthophosphate + UDP-N-acetylmuramoyl-L-alanyl-gamma-D-glutamyl-meso-2,6-diaminopimelate (R02788, EC 6.3.2.13). Catalysed by UDP-N-acetylmuramoyl-L-alanyl-D-glutamate--2,6-diaminopimelate ligase: Desdi_2811.
  UDP-N-acetylmuramoyl-L-alanyl-gamma-D-glutamyl-meso-2,6-diaminopimelate + D-Alanyl-D-alanine => UDP-N-acetylmuramoyl-L-alanyl-D-glutamyl-6-carboxy-L-lysyl-D-alanyl-D-alanine. ATP + UDP-N-acetylmuramoyl-L-alanyl-gamma-D-glutamyl-meso-2,6-diaminopimelate + D-Alanyl-D-alanine <=> ADP + Orthophosphate + UDP-N-acetylmuramoyl-L-alanyl-D-glutamyl-6-carboxy-L-lysyl-D-alanyl-D-alanine (R04617, EC 6.3.2.10). Catalysed by UDP-N-acetylmuramoyl-tripeptide--D-alanyl-D-alanine ligase: Desdi_2810.
  UDP-N-acetylmuramoyl-L-alanyl-D-glutamyl-6-carboxy-L-lysyl-D-alanyl-D-alanine + di-trans,poly-cis-Undecaprenyl phosphate => Undecaprenyl-diphospho-N-acetylmuramoyl-L-alanyl-D-glutamyl-meso-2,6-diaminopimeloyl-D-alanyl-D-alanine. UDP-N-acetylmuramoyl-L-alanyl-D-glutamyl-6-carboxy-L-lysyl-D-alanyl-D-alanine + di-trans,poly-cis-Undecaprenyl phosphate <=> UMP + Undecaprenyl-diphospho-N-acetylmuramoyl-L-alanyl-D-glutamyl-meso-2,6-diaminopimeloyl-D-alanyl-D-alanine (R05630, EC 2.7.8.13). Catalysed by phospho-N-acetylmuramoyl-pentapeptide-transferase: Desdi_2809.
  Undecaprenyl-diphospho-N-acetylmuramoyl-L-alanyl-D-glutamyl-meso-2,6-diaminopimeloyl-D-alanyl-D-alanine => Undecaprenyl-diphospho-N-acetylmuramoyl-(N-acetylglucosamine)-L-alanyl-D-glutamyl-meso-2,6-diaminopimeloyl-D-alanyl-D-alanine. Undecaprenyl-diphospho-N-acetylmuramoyl-L-alanyl-D-glutamyl-meso-2,6-diaminopimeloyl-D-alanyl-D-alanine + UDP-N-acetyl-alpha-D-glucosamine <=> Undecaprenyl-diphospho-N-acetylmuramoyl-(N-acetylglucosamine)-L-alanyl-D-glutamyl-meso-2,6-diaminopimeloyl-D-alanyl-D-alanine + UDP (R05032, EC 2.4.1.227). Catalysed by UDP-N-acetylglucosamine--N-acetylmuramyl-(pentapeptide) pyrophosphoryl-undecaprenol N-acetylglucosamine transferase: Desdi_2806.
  UDP-N-acetyl-3-(1-carboxyvinyl)-D-glucosamine => UDP-N-acetylmuramate. UDP-N-acetylmuramate + NADP+ <=> UDP-N-acetyl-3-(1-carboxyvinyl)-D-glucosamine + NADPH + H+ (R03192, EC 1.3.1.98). Catalysed by UDP-N-acetylmuramate dehydrogenase: Desdi_2804.
  D-Alanine <=> D-Alanyl-D-alanine. ATP + 2 D-Alanine <=> ADP + Orthophosphate + D-Alanyl-D-alanine (R01150, EC 6.3.2.4). Catalysed by D-alanine-D-alanine ligase: Desdi_1854.
  trans,trans-Farnesyl diphosphate => di-trans,poly-cis-Undecaprenyl diphosphate. trans,trans-Farnesyl diphosphate + 8 Isopentenyl diphosphate <=> di-trans,poly-cis-Undecaprenyl diphosphate + 8 Diphosphate (R06447, EC 2.5.1.31). Catalysed by undecaprenyl diphosphate synthase: Desdi_2593.
  di-trans,poly-cis-Undecaprenyl diphosphate => di-trans,poly-cis-Undecaprenyl phosphate. di-trans,poly-cis-Undecaprenyl diphosphate + H2O <=> di-trans,poly-cis-Undecaprenyl phosphate + Orthophosphate (R05627, EC 3.6.1.27). Catalysed by undecaprenyl-diphosphatase: Desdi_0645.

[Other genes on the map]
  Desdi_0190: penicillin-binding protein, 1A family [K05366; EC 2.4.99.28, 3.4.16.4]
  Desdi_0392: penicillin-binding protein, 1A family [K12555; EC 2.4.99.28, 3.4.16.4]
  Desdi_2339: cell division-specific peptidoglycan biosynthesis regulator FtsW [K03588; EC 2.4.99.28]
  Desdi_2732: bacterial cell division membrane protein [K03588; EC 2.4.99.28]
  Desdi_2807: cell division protein FtsW [K03588; EC 2.4.99.28]
  Desdi_3057: rod shape-determining protein RodA [K05837; EC 2.4.99.28]
  Desdi_3061: peptidoglycan glycosyltransferase [K05515; EC 3.4.16.4]
  Desdi_1895: cell division protein FtsI/penicillin-binding protein 2 [K08384]
  Desdi_2812: cell division protein FtsI/penicillin-binding protein 2 [K08384]
  Desdi_2731: cell division protein FtsI/penicillin-binding protein 2 [K05364]
  Desdi_1464: D-alanyl-D-alanine carboxypeptidase [K07258; EC 3.4.16.4]
  Desdi_1850: D-alanyl-D-alanine carboxypeptidase [K07258; EC 3.4.16.4]
  Desdi_1874: D-alanyl-D-alanine carboxypeptidase [K07258; EC 3.4.16.4]
  Desdi_2390: D-alanyl-D-alanine carboxypeptidase [K07258; EC 3.4.16.4]
  Desdi_2572: D-alanyl-D-alanine carboxypeptidase [K07258; EC 3.4.16.4]
  Desdi_0306: D-alanyl-D-alanine carboxypeptidase [K07260; EC 3.4.17.14]

The pathway described above: Peptidoglycan biosynthesis - Desulfitobacterium dichloroeliminans
KEGG pathway ddl00550
Class: Metabolism > Glycan biosynthesis and metabolism
